A KEGG organism pathway
Organism: Bacillus smithii (Prokaryotes > Bacteria > Bacilli > Bacillus)
Genes are placed on KEGG's reference pathway by orthology. The organism may not use every step.

Genes:
BSM4216_0007: 16S ribosomal RNA [K01977]
BSM4216_0026: 16S ribosomal RNA [K01977]
BSM4216_0090: 16S ribosomal RNA [K01977]
BSM4216_0102: 16S ribosomal RNA [K01977]
BSM4216_0188: 16S ribosomal RNA [K01977]
BSM4216_0367: 16S ribosomal RNA [K01977]
BSM4216_0838: 16S ribosomal RNA [K01977]
BSM4216_0983: 16S ribosomal RNA [K01977]
BSM4216_3025: 16S ribosomal RNA [K01977]
BSM4216_3226: 16S ribosomal RNA [K01977]
BSM4216_3495: 16S ribosomal RNA [K01977]
BSM4216_0008: 23S ribosomal RNA [K01980]
BSM4216_0027: 23S ribosomal RNA [K01980]
BSM4216_0091: 23S ribosomal RNA [K01980]
BSM4216_0103: 23S ribosomal RNA [K01980]
BSM4216_0189: 23S ribosomal RNA [K01980]
BSM4216_0368: 23S ribosomal RNA [K01980]
BSM4216_0839: 23S ribosomal RNA [K01980]
BSM4216_0984: 23S ribosomal RNA [K01980]
BSM4216_3024: 23S ribosomal RNA [K01980]
BSM4216_3225: 23S ribosomal RNA [K01980]
BSM4216_3494: 23S ribosomal RNA [K01980]
BSM4216_0009: 5S ribosomal RNA [K01985]
BSM4216_0028: 5S ribosomal RNA [K01985]
BSM4216_0092: 5S ribosomal RNA [K01985]
BSM4216_0104: 5S ribosomal RNA [K01985]
BSM4216_0190: 5S ribosomal RNA [K01985]
BSM4216_0369: 5S ribosomal RNA [K01985]
BSM4216_0840: 5S ribosomal RNA [K01985]
BSM4216_0985: 5S ribosomal RNA [K01985]
BSM4216_3023: 5S ribosomal RNA [K01985]
BSM4216_3224: 5S ribosomal RNA [K01985]
BSM4216_3493: 5S ribosomal RNA [K01985]
BSM4216_2361: SSU ribosomal protein S1p [K02945]
BSM4216_1610: SSU ribosomal protein S2p Sae [K02967]
BSM4216_0147: SSU ribosomal protein S3p [K02982]
BSM4216_2905: SSU ribosomal protein S4p S9e [K02986]
BSM4216_0158: SSU ribosomal protein S5p [K02988]
BSM4216_3844: SSU ribosomal protein S6p [K02990]
BSM4216_0135: SSU ribosomal protein S7p [K02992]
BSM4216_0155: SSU ribosomal protein S8p [K02994]
BSM4216_0176: SSU ribosomal protein S9p [K02996]
BSM4216_0140: SSU ribosomal protein S10p [K02946]
BSM4216_0167: SSU ribosomal protein S11p [K02948]
BSM4216_0134: SSU ribosomal protein S12p [K02950]
BSM4216_0166: SSU ribosomal protein S13p [K02952]
BSM4216_0154: SSU ribosomal protein S14p [K02954]
BSM4216_1249: SSU ribosomal protein S14p S29eSSU ribosomal protein S14p S29ezinc-independent [K02954]
BSM4216_1630: SSU ribosomal protein S15p S13e [K02956]
BSM4216_1553: SSU ribosomal protein S16p [K02959]
BSM4216_0150: SSU ribosomal protein S17p [K02961]
BSM4216_3842: SSU ribosomal protein S18p SSU ribosomal protein S18pzinc-independent [K02963]
BSM4216_0145: SSU ribosomal protein S19p [K02965]
BSM4216_2640: SSU ribosomal protein S20p [K02968]
BSM4216_2625: SSU ribosomal protein S21p [K02970]
BSM4216_0127: LSU ribosomal protein L1p [K02863]
BSM4216_0144: LSU ribosomal protein L2p [K02886]
BSM4216_0141: LSU ribosomal protein L3p [K02906]
BSM4216_0142: LSU ribosomal protein L4p [K02926]
BSM4216_0153: LSU ribosomal protein L5p [K02931]
BSM4216_0156: LSU ribosomal protein L6p [K02933]
BSM4216_0133: Firmicutes ribosomal L7Ae family protein [K07590]
BSM4216_3839: LSU ribosomal protein L9p [K02939]
BSM4216_0128: LSU ribosomal protein L10p [K02864]
BSM4216_0126: LSU ribosomal protein L11p [K02867]
BSM4216_0129: LSU ribosomal protein L7/L12 [K02935]
BSM4216_0175: LSU ribosomal protein L13p [K02871]
BSM4216_0151: LSU ribosomal protein L14p [K02874]
BSM4216_0160: LSU ribosomal protein L15p [K02876]
BSM4216_0148: LSU ribosomal protein L16p [K02878]
BSM4216_0169: LSU ribosomal protein L17p [K02879]
BSM4216_0157: LSU ribosomal protein L18p [K02881]
BSM4216_1558: LSU ribosomal protein L19p [K02884]
BSM4216_2831: LSU ribosomal protein L20p [K02887]
BSM4216_2740: LSU ribosomal protein L21p [K02888]
BSM4216_0146: LSU ribosomal protein L22p [K02890]
BSM4216_0143: LSU ribosomal protein L23p [K02892]
BSM4216_0152: LSU ribosomal protein L24p [K02895]
BSM4216_0060: LSU ribosomal protein L25p [K02897]
BSM4216_2738: LSU ribosomal protein L27p [K02899]
BSM4216_1536: LSU ribosomal protein L28p [K02902]
BSM4216_0149: LSU ribosomal protein L29p [K02904]
BSM4216_0159: LSU ribosomal protein L30p [K02907]
BSM4216_3687: LSU ribosomal protein L31p LSU ribosomal protein L31pzinc-dependent [K02909]
BSM4216_1472: LSU ribosomal protein L32p [K02911]
BSM4216_0123: LSU ribosomal protein L33p [K02913]
BSM4216_1237: Hypothetical protein [K02913]
BSM4216_2566: LSU ribosomal protein L33p LSU ribosomal protein L33pzinc-dependent [K02913]
BSM4216_3862: LSU ribosomal protein L34p [K02914]
BSM4216_2832: LSU ribosomal protein L35p [K02916]
BSM4216_0165: LSU ribosomal protein L36p [K02919]

Name of this pathway: Ribosome - Bacillus smithii
KEGG pathway bsm03010
Class: Genetic Information Processing > Translation
